Organism: Desulfosporosinus fructosivorans. Proteins placed by automatic annotation (unreviewed entries).

Sub-pathway: IMP from hypoxanthine
Step 1 of 1: hypoxanthine phosphoribosyltransferase (EC 2.4.2.8). Genes: hpt (E4K67_10265, A0A4Z0R661)
  IMP + diphosphate = hypoxanthine + 5-phospho-alpha-D-ribose 1-diphosphate [RHEA:17973]
  GMP + diphosphate = guanine + 5-phospho-alpha-D-ribose 1-diphosphate [RHEA:25424]

Pathway: IMP biosynthesis via salvage pathway (purine metabolism) in Desulfosporosinus fructosivorans.
